Ubiquinone biosynthesis in Acinetobacter gyllenbergii CIP 110306 = MTCC 11365

Class: Cofactor biosynthesis. Proteins placed by automatic annotation (unreviewed entries).

Member: 4-hydroxybenzoate polyprenyltransferase (EC 2.5.1.39). Genes: ubiA (F957_02369, A0A829HFL4)
  all-trans-octaprenyl diphosphate + 4-hydroxybenzoate = 4-hydroxy-3-(all-trans-octaprenyl)benzoate + diphosphate [RHEA:27782]
Member: 2-methoxy-6-polyprenyl-1,4-benzoquinol methylase (EC 2.1.1.201); demethylmenaquinone methyltransferase (EC 2.1.1.163). Genes: ubiE (F957_03047, A0A829HDZ1)
  a 2-methoxy-6-(all-trans-polyprenyl)benzene-1,4-diol + S-adenosyl-L-methionine = a 5-methoxy-2-methyl-3-(all-trans-polyprenyl)benzene-1,4-diol + S-adenosyl-L-homocysteine + H(+) [RHEA:28286]
  a 2-demethylmenaquinol + S-adenosyl-L-methionine = a menaquinol + S-adenosyl-L-homocysteine + H(+) [RHEA:42640]
Member: 3-demethylubiquinol 3-O-methyltransferase (EC 2.1.1.64); 2-polyprenyl-6-hydroxyphenol methylase (EC 2.1.1.222). Genes: ubiG (F957_03458, A0A829HFK2)
  a 3-demethylubiquinol + S-adenosyl-L-methionine = a ubiquinol + S-adenosyl-L-homocysteine + H(+) [RHEA:44380]
  a 3-(all-trans-polyprenyl)benzene-1,2-diol + S-adenosyl-L-methionine = a 2-methoxy-6-(all-trans-polyprenyl)phenol + S-adenosyl-L-homocysteine + H(+) [RHEA:31411]
Member: 3-demethoxyubiquinol 3-hydroxylase (EC 1.14.99.60). Genes: coq7 (F957_01745, A0A829HID4)
  a 5-methoxy-2-methyl-3-(all-trans-polyprenyl)benzene-1,4-diol + AH2 + O2 = a 3-demethylubiquinol + A + H2O [RHEA:50908]
Other members. Genes: F957_02411 (A0A829HHI7), F957_02412 (A0A829HIQ7)
